A KEGG organism pathway
Organism: Fusobacterium canifelinum (Prokaryotes > Bacteria > Fusobacteriota > Fusobacterium)
Projected from a reference pathway through KEGG orthologs, so not all of it need apply to this organism.

## Interactions and regulation (reference wiring, genes placed by orthology)
  Key: -> activation, -| inhibition, => induced expression, =| repressed expression, --- binding, -+- dissociation, ..> indirect effect, -/- lost interaction, ... state change.
  I6I83_05210 [acrA] --- I6I83_05205 [acrB]
  the complex of I6I83_05210 [acrA] + I6I83_05205 [acrB] --- I6I83_05215 [tolC]
  lpxA -> KDO2-lipid A

## Genes
  I6I83_04870: N-acetylmuramoyl-L-alanine amidase [K01448; EC 3.5.1.28]
  I6I83_09505: N-acetylmuramoyl-L-alanine amidase [K01448; EC 3.5.1.28]
  I6I83_05210: efflux RND transporter periplasmic adaptor subunit [K03585]
  I6I83_05205: efflux RND transporter permease subunit [K18138]
  I6I83_05215: TolC family protein [K12340]
  lpxA (I6I83_08800): acyl-ACP--UDP-N-acetylglucosamine O-acyltransferase [K00677; EC 2.3.1.129]

Name of this pathway: Cationic antimicrobial peptide (CAMP) resistance - Fusobacterium canifelinum
KEGG pathway fci01503
Class: Human Diseases > Drug resistance: antimicrobial
